Solute transport > carrier-mediated transport > MFS superfamily > OCT family
Prasinoderma coloniale, MapMan bin assignment (PLAZA 5.0)

Identifier: 24.2.2.3
Parent bin: Solute transport > carrier-mediated transport > MFS superfamily
Child terms with annotated genes: Solute transport > carrier-mediated transport > MFS superfamily > OCT family > organic cation transporter (OCT) (1)

Solute transport > carrier-mediated transport > MFS superfamily > OCT family > organic cation transporter (OCT) (1):
- PRCOL_00003271
